Pyridoxal 5'-phosphate salvage in Gluconacetobacter asukensis

Class: Cofactor metabolism. Proteins placed by automatic annotation (unreviewed entries).

Sub-pathway: pyridoxal 5'-phosphate from pyridoxine 5'-phosphate
Step 1 of 1: pyridoxal 5'-phosphate synthase (EC 1.4.3.5). Genes: pdxH (HLH35_02000, A0A7W4IXI9)
  pyridoxine 5'-phosphate + O2 = pyridoxal 5'-phosphate + H2O2 [RHEA:15149]
  pyridoxamine 5'-phosphate + O2 + H2O = pyridoxal 5'-phosphate + H2O2 + NH4(+) [RHEA:15817]
